Organism: Indolivaga macrotermitis. Proteins placed by automatic annotation (unreviewed entries).

Sub-pathway: agmatine from L-arginine
Step 1 of 1: arginine decarboxylase (EC 4.1.1.19). Genes: speA (SAMN05444362_103250, A0A1M4YRD6)
  L-arginine + H(+) = agmatine + CO2 [RHEA:17641]

Pathway: agmatine biosynthesis (amine and polyamine biosynthesis) in Indolivaga macrotermitis.
